Glyoxylate and dicarboxylate metabolism - Vibrio chaetopteri
KEGG pathway vck00630
Organism: Vibrio chaetopteri (Prokaryotes > Bacteria > other Gammaproteobacteria > Vibrio)
Genes are placed on KEGG's reference pathway by orthology. The organism may not use every step.
Class: Metabolism > Carbohydrate metabolism

[Glyoxylate cycle (module M00012, complete in this genome)]
1. Acetyl-CoA + Oxaloacetate <=> Citrate. Citrate + CoA <=> Acetyl-CoA + H2O + Oxaloacetate (R00351, EC 2.3.3.1, 2.3.3.5). Catalysed by citrate synthase: PG915_04365; 2-methylcitrate synthase: prpC (PG915_09250).
2. Citrate <=> cis-Aconitate. Citrate <=> cis-Aconitate + H2O (R01325, EC 4.2.1.3). Catalysed by aconitate hydratase 2 / 2-methylisocitrate dehydratase: acnB (PG915_03170).
3. cis-Aconitate <=> Isocitrate. Isocitrate <=> cis-Aconitate + H2O (R01900, EC 4.2.1.3). Catalysed by aconitate hydratase 2 / 2-methylisocitrate dehydratase: acnB.
4. Isocitrate => Glyoxylate. Isocitrate <=> Succinate + Glyoxylate (R00479, EC 4.1.3.1). Catalysed by isocitrate/methylisocitrate lyase: PG915_18215.
5. Acetyl-CoA + Glyoxylate <=> (S)-Malate. (S)-Malate + CoA <=> Acetyl-CoA + H2O + Glyoxylate (R00472, EC 2.3.3.9). Catalysed by malate synthase: PG915_18205.
6. (S)-Malate <=> Oxaloacetate. (S)-Malate + NAD+ <=> Oxaloacetate + NADH + H+ (R00342, EC 1.1.1.37). Catalysed by malate dehydrogenase: mdh (PG915_13970).

[Further reactions]
  Acetyl-CoA => Acetoacetyl-CoA. 2 Acetyl-CoA <=> CoA + Acetoacetyl-CoA (R00238, EC 2.3.1.9). Catalysed by acetyl-CoA C-acetyltransferase: PG915_09335, PG915_22390.
  Acetoacetyl-CoA => (R)-3-Hydroxybutanoyl-CoA. (R)-3-Hydroxybutanoyl-CoA + NADP+ <=> Acetoacetyl-CoA + NADPH + H+ (R01977, EC 1.1.1.36). Catalysed by acetoacetyl-CoA reductase: PG915_09340.
  2-Phosphoglycolate => Glycolate. 2-Phosphoglycolate + H2O <=> Glycolate + Orthophosphate (R01334, EC 3.1.3.18). Catalysed by phosphoglycolate phosphatase: PG915_02360.
  Glycine => L-Serine. 5,10-Methylenetetrahydrofolate + Glycine + H2O <=> Tetrahydrofolate + L-Serine (R00945, EC 2.1.2.1). Catalysed by glycine hydroxymethyltransferase: glyA (PG915_13095), PG915_21565.
  Hydroxypyruvate => D-Glycerate. D-Glycerate + NAD+ <=> Hydroxypyruvate + NADH + H+ (R01388, EC 1.1.1.29). Catalysed by glycerate dehydrogenase: PG915_13995.
  Glycine => Ammonia. Glycine + Tetrahydrofolate + NAD+ <=> 5,10-Methylenetetrahydrofolate + Ammonia + CO2 + NADH + H+ (R01221, EC 1.4.1.27). Catalysed by glycine cleavage system P protein (glycine dehydrogenase): gcvP (PG915_21555); dihydrolipoyl dehydrogenase: lpdA (PG915_02845), lpdA (PG915_19310); glycine cleavage system T protein (aminomethyltransferase): gcvT (PG915_21575); glycine cleavage system H protein: gcvH (PG915_21560).
  Glyoxylate => 2-Hydroxy-3-oxopropanoate. 2 Glyoxylate <=> 2-Hydroxy-3-oxopropanoate + CO2 (R00013, EC 4.1.1.47). Catalysed by tartronate-semialdehyde synthase: gcl (PG915_09735).
  Formate <=> CO2. Formate + NAD+ <=> H+ + CO2 + NADH (R00519, EC 1.17.1.9). Catalysed by formate dehydrogenase major subunit: fdhF (PG915_04900), PG915_08850; formate dehydrogenase iron-sulfur subunit: fdh3B (PG915_08845); formate dehydrogenase subunit gamma: PG915_08840.
  Glycolate <=> Glyoxylate. Glycolate + NAD+ <=> Glyoxylate + NADH + H+ (R00717, EC 1.1.1.29). Catalysed by glycerate dehydrogenase: PG915_13995.
  L-Glutamate => L-Glutamine. ATP + L-Glutamate + Ammonia <=> ADP + Orthophosphate + L-Glutamine (R00253, EC 6.3.1.2). Catalysed by glutamine synthetase: glnA (PG915_01485), PG915_16245, PG915_16250.
  Hydroxypyruvate <=> 2-Hydroxy-3-oxopropanoate (R01394, EC 5.3.1.22). Catalysed by hydroxypyruvate isomerase: hyi (PG915_09730).
  D-Glycerate <=> 2-Hydroxy-3-oxopropanoate. D-Glycerate + NAD+ <=> 2-Hydroxy-3-oxopropanoate + NADH + H+ (R01745, EC 1.1.1.60). Catalysed by 2-hydroxy-3-oxopropionate reductase: PG915_09725.
  D-Glycerate <=> 2-Hydroxy-3-oxopropanoate. D-Glycerate + NADP+ <=> 2-Hydroxy-3-oxopropanoate + NADPH + H+ (R01747, EC 1.1.1.60). Catalysed by 2-hydroxy-3-oxopropionate reductase: PG915_09725.
  D-Glycerate => 2-Phospho-D-glycerate. D-Glycerate + ATP <=> 2-Phospho-D-glycerate + ADP (R08572, EC 2.7.1.165). Catalysed by glycerate 2-kinase: PG915_14310.
  Acetate => Acetyl-CoA. ATP + Acetate + CoA <=> AMP + Diphosphate + Acetyl-CoA (R00235, EC 6.2.1.1). Catalysed by acetyl-CoA synthetase: acs (PG915_15895).
  4-Hydroxy-2-oxoglutarate <=> Pyruvate + Glyoxylate (R00470, EC 4.1.3.42). Catalysed by 2-dehydro-3-deoxyphosphogluconate aldolase / (4S)-4-hydroxy-2-oxoglutarate aldolase: PG915_18865, PG915_22865.
  N-Formylderivatives => Formate. 10-Formyltetrahydrofolate + H2O <=> Formate + Tetrahydrofolate (R00944, EC 3.5.1.10). Catalysed by formyltetrahydrofolate deformylase: purU (PG915_04480).

[Other genes on the map]
  aceB (PG915_09740): (GenBank) malate synthase

[Modules complete in this genome]
  Glyoxylate cycle (M00012)
  Glycine cleavage system (M00621)
